IMP biosynthesis via de novo pathway in Vespula germanica

Class: Purine metabolism. Proteins placed by automatic annotation (unreviewed entries).

Sub-pathway: 5-amino-1-(5-phospho-D-ribosyl)imidazole from N(2)-formyl-N(1)-(5-phospho-D-ribosyl)glycinamide
Step 1 of 2: phosphoribosylformylglycinamidine synthase (EC 6.3.5.3). Genes: HZH68_014831 (A0A834JBN5)
  N(2)-formyl-N(1)-(5-phospho-beta-D-ribosyl)glycinamide + L-glutamine + ATP + H2O = 2-formamido-N(1)-(5-O-phospho-beta-D-ribosyl)acetamidine + L-glutamate + ADP + phosphate + H(+) [RHEA:17129]
Step 2 of 2: phosphoribosylformylglycinamidine cyclo-ligase (EC 6.3.3.1); phosphoribosylamine--glycine ligase (EC 6.3.4.13); phosphoribosylglycinamide formyltransferase 1 (EC 2.1.2.2). Genes: HZH68_004624 (A0A834KP57)
  2-formamido-N(1)-(5-O-phospho-beta-D-ribosyl)acetamidine + ATP = 5-amino-1-(5-phospho-beta-D-ribosyl)imidazole + ADP + phosphate + H(+) [RHEA:23032]
  5-phospho-beta-D-ribosylamine + glycine + ATP = N(1)-(5-phospho-beta-D-ribosyl)glycinamide + ADP + phosphate + H(+) [RHEA:17453]
  N(1)-(5-phospho-beta-D-ribosyl)glycinamide + (6R)-10-formyltetrahydrofolate = N(2)-formyl-N(1)-(5-phospho-beta-D-ribosyl)glycinamide + (6S)-5,6,7,8-tetrahydrofolate + H(+) [RHEA:15053]

Sub-pathway: 5-amino-1-(5-phospho-D-ribosyl)imidazole-4-carboxamide from 5-amino-1-(5-phospho-D-ribosyl)imidazole-4-carboxylate
Step 2 of 2: adenylosuccinate lyase (EC 4.3.2.2). Genes: HZH68_005143 (A0A834KD33)
  N(6)-(1,2-dicarboxyethyl)-AMP = fumarate + AMP [RHEA:16853]
  (2S)-2-[5-amino-1-(5-phospho-beta-D-ribosyl)imidazole-4-carboxamido]succinate = 5-amino-1-(5-phospho-beta-D-ribosyl)imidazole-4-carboxamide + fumarate [RHEA:23920]

Sub-pathway: IMP from 5-formamido-1-(5-phospho-D-ribosyl)imidazole-4-carboxamide
Step 1 of 1: IMP cyclohydrolase (EC 3.5.4.10); phosphoribosylaminoimidazolecarboxamide formyltransferase (EC 2.1.2.3). Genes: HZH68_009764 (A0A834JZ89)
  IMP + H2O = 5-formamido-1-(5-phospho-D-ribosyl)imidazole-4-carboxamide [RHEA:18445]
  (6R)-10-formyltetrahydrofolate + 5-amino-1-(5-phospho-beta-D-ribosyl)imidazole-4-carboxamide = 5-formamido-1-(5-phospho-D-ribosyl)imidazole-4-carboxamide + (6S)-5,6,7,8-tetrahydrofolate [RHEA:22192]
  10-formyldihydrofolate + 5-amino-1-(5-phospho-beta-D-ribosyl)imidazole-4-carboxamide = 5-formamido-1-(5-phospho-D-ribosyl)imidazole-4-carboxamide + 7,8-dihydrofolate [RHEA:59144]

Sub-pathway: N(1)-(5-phospho-D-ribosyl)glycinamide from 5-phospho-alpha-D-ribose 1-diphosphate
Step 1 of 2: amidophosphoribosyltransferase (EC 2.4.2.14). Genes: HZH68_011840 (A0A834JJL9)
  5-phospho-beta-D-ribosylamine + L-glutamate + diphosphate = 5-phospho-alpha-D-ribose 1-diphosphate + L-glutamine + H2O [RHEA:14905]

Not placed at a step:
Other members. Genes: HZH68_011841 (A0A834JNF0)
